SWI/SNF chromatin remodelers

Organism: Caenorhabditis elegans
Source: Reactome R-CEL-9932451

Inferred computationally, by protein orthology, from the curated human pathway; names of forms and residue numbers follow that pathway's proteins.

PMID: 19279218, 37031881, 17640523, 29374058, 30397315, 23644491, 32958894, 12419247, 32001526, 30343899, 19279220, 35477757, 32303701, 36496390, 38081975, 39511190, 25241744, 33053319, 26601204

Parent pathway: ATP-dependent chromatin remodelers
Sub-pathways:
- Formation of the canonical BAF (cBAF) complex
- Formation of the polybromo-BAF (pBAF) complex
- Formation of neuronal progenitor and neuronal BAF (npBAF and nBAF)
- Formation of the embryonic stem cell BAF (esBAF) complex
- Formation of the non-canonical BAF (ncBAF) complex

Participating genes (sub-pathways included) (15): act-2, bcl-11, bcl-7, dpff-1, ham-3, let-526, pbrm-1, pqn-15, snfc-5, swsn-1, swsn-2.2, swsn-3, swsn-4, swsn-6, swsn-9